A KEGG organism pathway
Organism: Pseudoglutamicibacter albus (Prokaryotes > Bacteria > Actinomycetota > Pseudoglutamicibacter)
Derived from the reference map by orthology, which does not show that the pathway is active here.
Only part of this genome's gene assignments is listed here.

Reactions:
* Acetyl-CoA <=> Acetyl phosphate. Acetyl-CoA + Orthophosphate <=> CoA + Acetyl phosphate (R00230, EC 2.3.1.8). Catalysed by phosphate acetyltransferase: pta (CJ193_004660).
* L-Alanine <=> Pyruvate. L-Alanine + NAD+ + H2O <=> Pyruvate + Ammonia + NADH + H+ (R00396, EC 1.4.1.1). Catalysed by alanine dehydrogenase: ald (CJ193_006045).

Name of this pathway: Taurine and hypotaurine metabolism - Pseudoglutamicibacter albus
KEGG pathway palu00430
Class: Metabolism > Metabolism of other amino acids

Modules complete in this genome:
* Phosphate acetyltransferase-acetate kinase pathway, acetyl-CoA => acetate (M00579)
